One subsystem of AGORA2 Weissella paramesenteroides ATCC 33313, a genome-scale metabolic model of Weissella paramesenteroides ATCC 33313, version 2.01: 3 reactions and 5 genes.

- L-cysteinylglycine + H2O => L-cysteine + Glycine in the cytosol. Alanyl Aminopeptidase (Cys-Gly) (EC 3.4.11.1, 3.4.11.2, 3.4.11.23, 3.4.13.-, 3.4.13.18), encoded by 585506.3.peg.224 or (585506.3.peg.625 and 585506.3.peg.64).
- ATP + L-cysteine + L-glutamate => ADP + gamma-L-Glutamyl-L-cysteine + H+ + phosphate in the cytosol. Gamma-Glutamylcysteine Synthetase (EC 6.3.2.2), encoded by 585506.3.peg.983.
- 2 Reduced glutathione + Hydrogen peroxide => Oxidized glutathione + 2 H2O in the cytosol. Glutathione Peroxidase (EC 1.11.1.9), encoded by 585506.3.peg.1518.

Subsystem: Glutathione metabolism